Transport in Prauserella marina DSM 45268
Subsystem of EMBL GEMs Prauserella marina DSM 45268, a genome-scale metabolic model of Prauserella marina DSM 45268. It holds 96 reactions and 89 genes.
The model file names no subsystems; reactions are grouped by the subsystem or pathway that their identifiers have in BiGG, VMH, KEGG or MetaCyc, so a group may be only a fragment of its pathway.

- H+ [extracellular space] + 2-Phosphoglycolate [extracellular space] <-> 2-Phosphoglycolate [cytosol] + H+ [cytosol]. 2 Phosphoglycolate transport inout via proton symport, no gene assigned.
- 3'-UMP [extracellular space] + H+ [extracellular space] <-> H+ [cytosol] + 3'-UMP [cytosol]. 3  UMP transport in via proton symport, no gene assigned.
- L Arabinitol [extracellular space] <-> L Arabinitol [cytosol]. L arabinitol transport via passive diffusion, no gene assigned.
- Phosphoenolpyruvate [cytosol] + N-Acetyl-D-glucosamine [extracellular space] -> N-Acetyl-D-glucosamine 6-phosphate [cytosol] + Pyruvate [cytosol]. N-Acetyl-D-glucosamine transport via PEP:Pyr PTS, encoded by WP_091800311.1 and WP_091806288.1 and WP_091808032.1.
- Acetyl-cystine-bimane [cytosol] <-> Acetyl-cystine-bimane [extracellular space]. ACYSBMNt, no gene assigned.
- Putrescine [cytosol] + Agmatine [periplasm] <-> Agmatine [cytosol] + Putrescine [periplasm]. Agmatine/putrescine antiporter (periplasm), no gene assigned.
- L-Arabinose [extracellular space] + H+ [extracellular space] <-> L-Arabinose [cytosol] + H+ [cytosol]. L-arabinose transport via proton symport, encoded by WP_091804909.1 or WP_091807473.1.
- L-Aspartate [extracellular space] + H+ [extracellular space] <-> L-Aspartate [cytosol] + H+ [cytosol]. L aspartate reversible transport via proton symport, encoded by WP_091810534.1.
- Bimane [cytosol] <-> Bimane [extracellular space]. BMNt, no gene assigned.
- R R 2 3 Butanediol [cytosol] <-> R R 2 3 Butanediol [extracellular space]. R R  butanediol transport, no gene assigned.
- ATP [cytosol] + Cadmium [cytosol] + H2O [cytosol] -> ADP [cytosol] + H+ [cytosol] + Phosphate [cytosol] + Cadmium [extracellular space]. Cadmium transport out via ABC system (EC 3.6.3.46), encoded by WP_091797310.1.
- ATP [cytosol] + H2O [cytosol] + Cellulose (n=6 repeating units) [extracellular space] -> ADP [cytosol] + H+ [cytosol] + Phosphate [cytosol] + Cellulose (n=6 repeating units) [cytosol]. Oligo-cellulose (6) transport via ABC system, no gene assigned.
- ATP [cytosol] + H2O [cytosol] + Choline [extracellular space] -> ADP [cytosol] + Choline [cytosol] + H+ [cytosol] + Phosphate [cytosol]. Choline transport via ABC system, encoded by WP_091808344.1 and WP_091808545.1 and WP_091809376.1 and WP_091809378.1.
- Citrate [extracellular space] + H+ [extracellular space] + Magnesium [extracellular space] -> Citrate [cytosol] + H+ [cytosol] + Magnesium [cytosol]. Citrate transport in via Mg complex, encoded by WP_091797991.1.
- Citrate [extracellular space] + H+ [extracellular space] + Mn2+ [extracellular space] -> Citrate [cytosol] + H+ [cytosol] + Mn2+ [cytosol]. Citrate transport in via Mn complex, encoded by WP_091797991.1.
- Citrate [extracellular space] + H+ [extracellular space] + Nickel [extracellular space] -> Citrate [cytosol] + H+ [cytosol] + Nickel [cytosol]. Citrate transport in via Ni complex, encoded by WP_091797991.1.
- H+ [cytosol] + 2 Chloride [extracellular space] <-> 2 Chloride [cytosol] + H+ [extracellular space]. Chloride transport via proton antiport (2:1) (periplasm), no gene assigned.
- ATP [cytosol] + H2O [cytosol] + L-Carnitine [extracellular space] -> ADP [cytosol] + L-Carnitine [cytosol] + H+ [cytosol] + Phosphate [cytosol]. L-carnitine transport via ABC system, encoded by WP_091808344.1 and WP_091808545.1 and WP_091809376.1 and WP_091809378.1.
- H+ [extracellular space] + Diacetyl [cytosol] -> H+ [cytosol] + Diacetyl [extracellular space]. Diacetyl transport out via proton antiport, no gene assigned.
- Dihydroxyacetone [extracellular space] <-> Dihydroxyacetone [cytosol]. Dihydroxyacetone transport via facilitated diffusion, no gene assigned.
- Ethanolamine [extracellular space] + H+ [extracellular space] -> Ethanolamine [cytosol] + H+ [cytosol]. Ethanolamine transport inout via proton symport, encoded by WP_091795118.1.
- ATP [cytosol] + H2O [cytosol] + Fe2+ [extracellular space] -> ADP [cytosol] + Fe2+ [cytosol] + H+ [cytosol] + Phosphate [cytosol]. Iron (II) transport via ABC system, encoded by WP_091794915.1 or (WP_091807249.1 and WP_091807251.1).
- ATP [cytosol] + H2O [cytosol] + Fe3+ [extracellular space] -> ADP [cytosol] + Fe3+ [cytosol] + H+ [cytosol] + Phosphate [cytosol]. Iron (III) transport via ABC system (EC 3.6.3.30), encoded by WP_091807249.1 and WP_091807251.1.
- D-Fructose [periplasm] + H+ [periplasm] -> D-Fructose [cytosol] + H+ [cytosol]. D-fructose transport in via proton symport (periplasm), encoded by WP_091799440.1.
- Fumarate [extracellular space] + H+ [extracellular space] <-> Fumarate [cytosol] + H+ [cytosol]. Fumarate reversible transport via symport, encoded by WP_091809845.1 or WP_091810534.1.
- D-Galactonate [extracellular space] + H+ [extracellular space] <-> D-Galactonate [cytosol] + H+ [cytosol]. D-galactonate transport via proton symport, reversible, encoded by WP_091795669.1.
- D-Galactose [extracellular space] + H+ [extracellular space] -> D-Galactose [cytosol] + H+ [cytosol]. D galactose transport in via proton symport, encoded by WP_091807473.1.
- D-Galacturonate [extracellular space] + H+ [extracellular space] <-> D-Galacturonate [cytosol] + H+ [cytosol]. D-galacturonate transport via proton symport, reversible, encoded by WP_091802017.1 or WP_094168511.1.
- Phosphoenolpyruvate [cytosol] + D-Glucosamine [extracellular space] -> D-Glucosamine 6-phosphate [cytosol] + Pyruvate [cytosol]. D-glucosamine transport via PEP:Pyr PTS, encoded by WP_091800311.1 and WP_091806288.1 and WP_091808032.1.
- ATP [cytosol] + H2O [cytosol] + D-Glucose [extracellular space] -> ADP [cytosol] + D-Glucose [cytosol] + H+ [cytosol] + Phosphate [cytosol]. D-glucose transport via ABC system (EC 3.6.3.17), encoded by WP_091810396.1 and WP_091810398.1 and WP_091810400.1.
- H+ [extracellular space] + D Gluconate [extracellular space] -> H+ [cytosol] + D Gluconate [cytosol]. D gluconate transport via proton symport, encoded by WP_091796083.1.
- D-Gluconate [extracellular space] + H+ [extracellular space] <-> D-Gluconate [cytosol] + H+ [cytosol]. D-gluconate transport via proton symport, reversible, encoded by WP_091796083.1 or WP_091807467.1 or WP_091807604.1.
- Phosphoenolpyruvate [cytosol] + D-Glucose [extracellular space] -> D-Glucose 6-phosphate [cytosol] + Pyruvate [cytosol]. D-glucose transport via PEP:Pyr PTS, encoded by WP_091800311.1 and WP_091806288.1 and WP_091808036.1.
- D-Glucuronate [extracellular space] + H+ [extracellular space] <-> D-Glucuronate [cytosol] + H+ [cytosol]. D-glucuronate transport via proton symport, reversible, encoded by WP_091802017.1 or WP_094168511.1.
- ATP [cytosol] + H2O [cytosol] + L-Glutamine [extracellular space] -> ADP [cytosol] + L-Glutamine [cytosol] + H+ [cytosol] + Phosphate [cytosol]. L-glutamine transport via ABC system (EC 3.6.3.21), encoded by (WP_091806595.1 and WP_091806843.1 and WP_091806846.1) or (WP_091805528.1 and WP_091806072.1 and WP_091807417.1 and WP_091807422.1).
- ATP [cytosol] + H2O [cytosol] + L-Glutamate [extracellular space] -> ADP [cytosol] + L-Glutamate [cytosol] + H+ [cytosol] + Phosphate [cytosol]. L-glutamate transport via ABC system (EC 3.6.3.21), encoded by WP_091806069.1 and WP_091806845.1.
- L-Glutamate [extracellular space] + H+ [extracellular space] <-> L-Glutamate [cytosol] + H+ [cytosol]. L glutamate transport via proton symport  reversible, encoded by WP_091810534.1.
- ATP [cytosol] + H2O [cytosol] + Beta-1,3/1,4-glucan (Barley, n=6, Glc beta1->3,4 Glc) [extracellular space] -> ADP [cytosol] + H+ [cytosol] + Phosphate [cytosol] + Beta-1,3/1,4-glucan (Barley, n=6, Glc beta1->3,4 Glc) [cytosol]. Glucan transport via ATP transporter, no gene assigned.
- ATP [cytosol] + H2O [cytosol] + Beta-1,3/1,4-glucan (Barley, n=4, Glc beta1->3,4 Glc) [extracellular space] -> ADP [cytosol] + H+ [cytosol] + Phosphate [cytosol] + Beta-1,3/1,4-glucan (Barley, n=4, Glc beta1->3,4 Glc) [cytosol]. Glucan transport via ATP transporter, no gene assigned.
- ATP [cytosol] + H2O [cytosol] + Glycine betaine [extracellular space] -> ADP [cytosol] + Glycine betaine [cytosol] + H+ [cytosol] + Phosphate [cytosol]. Glycine betaine transport via ABC system, encoded by (WP_091807626.1 and WP_091807628.1 and WP_091807630.1) or (WP_091808344.1 and WP_091808545.1 and WP_091809376.1 and WP_091809378.1).
- Glycine betaine [extracellular space] + H+ [extracellular space] <-> Glycine betaine [cytosol] + H+ [cytosol]. Glycine betaine transport via proton symport, reversible, encoded by WP_091801028.1 or WP_091802407.1.
- Glycogen [extracellular space] -> Glycogen [cytosol]. Glycogen transport in, no gene assigned.
- Glycerol [extracellular space] -> Glycerol [cytosol]. Glycerol transport via uniport (facilitated diffusion), encoded by WP_091810541.1.
- ATP [cytosol] + H2O [cytosol] + Hexanesulfonate [extracellular space] -> ADP [cytosol] + H+ [cytosol] + Phosphate [cytosol] + Hexanesulfonate [cytosol]. Hexanesulfonate transport via ABC system, no gene assigned.
- H+ [extracellular space] + 4-Hydroxyphenylacetate [extracellular space] <-> H+ [cytosol] + 4-Hydroxyphenylacetate [cytosol]. Ydroxyphenylacetate transport in via proton symporter, encoded by WP_091797784.1.
- H+ [extracellular space] + Magnesium [extracellular space] + Isocitrate [extracellular space] -> H+ [cytosol] + Isocitrate [cytosol] + Magnesium [cytosol]. Isocitrate transport in via Mg complex, encoded by WP_091797991.1.
- H+ [extracellular space] + Myo-Inositol [extracellular space] <-> H+ [cytosol] + Myo-Inositol [cytosol]. Inositol transport in via proton symport, no gene assigned.
- ATP [cytosol] + H2O [cytosol] + Lactose [extracellular space] -> ADP [cytosol] + H+ [cytosol] + Lactose [cytosol] + Phosphate [cytosol]. Lactose transport via ABC system (import), encoded by WP_091804875.1 and WP_091804878.1 and WP_091808604.1.
- ATP [cytosol] + H2O [cytosol] + L-Leucine [extracellular space] -> ADP [cytosol] + H+ [cytosol] + L-Leucine [cytosol] + Phosphate [cytosol]. L-leucine transport via ABC system, encoded by WP_091798946.1 and WP_091809730.1 and WP_091809732.1 and WP_091809734.1 and WP_091809744.1.
- L-Lactate [cytosol] + H+ [extracellular space] -> H+ [cytosol] + L-Lactate [extracellular space]. L LACt3, encoded by WP_091799262.1.
- ATP [cytosol] + H2O [cytosol] + Laminaribiose [extracellular space] -> ADP [cytosol] + H+ [cytosol] + Phosphate [cytosol] + Laminaribiose [cytosol]. Laminoribiose transport via ABC-transporter, no gene assigned.
- L-Lysine [cytosol] + H+ [extracellular space] -> H+ [cytosol] + L-Lysine [extracellular space]. L lysine transport out via proton antiport reversible, encoded by WP_091808125.1.
- H+ [extracellular space] + D-Malate [extracellular space] -> H+ [cytosol] + D-Malate [cytosol]. D malate transport in via proton symport, no gene assigned.
- H+ [extracellular space] + L-Malate [extracellular space] <-> H+ [cytosol] + L-Malate [cytosol]. L malate reversible transport via proton symport, encoded by WP_091809845.1 or WP_091810534.1.
- ATP [cytosol] + H2O [cytosol] + Maltose [extracellular space] -> ADP [cytosol] + H+ [cytosol] + Maltose [cytosol] + Phosphate [cytosol]. Maltose transport via ABC system (EC 3.6.3.19), encoded by WP_091810396.1 and WP_091810398.1 and WP_091810400.1.
- ATP [cytosol] + H2O [cytosol] + Maltoheptaose [extracellular space] -> ADP [cytosol] + H+ [cytosol] + Maltoheptaose [cytosol] + Phosphate [cytosol]. MALTHPabc, encoded by WP_091810396.1 and WP_091810398.1 and WP_091810400.1.
- ATP [cytosol] + H2O [cytosol] + L-Methionine [extracellular space] -> ADP [cytosol] + H+ [cytosol] + L-Methionine [cytosol] + Phosphate [cytosol]. L-methionine transport via ABC system, encoded by WP_091804918.1 and WP_091804921.1 and WP_091804924.1.
- Magnesium [extracellular space] -> Magnesium [cytosol]. Magnesium transport in/out via permease (no H+), encoded by WP_091809530.1 or WP_091810563.1.
- H+ [extracellular space] + Mn2+ [extracellular space] -> H+ [cytosol] + Mn2+ [cytosol]. Manganese transport in via proton symport, encoded by WP_091795451.1 or WP_091804098.1 or WP_091806160.1.
- ATP [cytosol] + H2O [cytosol] + Molybdate [extracellular space] -> ADP [cytosol] + H+ [cytosol] + Molybdate [cytosol] + Phosphate [cytosol]. Molybdate transport via ABC system (EC 3.6.3.29), no gene assigned.
- Sodium [cytosol] + 2 H+ [extracellular space] -> 2 H+ [cytosol] + Sodium [extracellular space]. Sodium proton antiporter (H:NA is 2), encoded by WP_091802856.1.
- Nitrite [cytosol] + Nitrate [extracellular space] -> Nitrate [cytosol] + Nitrite [extracellular space]. Nitrate transport in via nitrite antiport, encoded by WP_091804261.1.
- H+ [periplasm] + Undecaprenyl diphosphate galactose-rhamnose-mannose-abequose-acetyl [cytosol] -> H+ [cytosol] + Undecaprenyl diphosphate galactose-rhamnose-mannose-abequose-acetyl [periplasm]. O-antigen unit (O5) translocase, no gene assigned.
- Undecaprenyl diphosphate galactose-rhamnose-mannose-abequose-acetyl [periplasm] -> Undecaprenyl diphosphate galactose-rhamnose-mannose-abequose-acetyl [extracellular space]. O-antigen unit (O5) translocase, no gene assigned.
- H+ [extracellular space] + Phenylacetic acid [extracellular space] <-> H+ [cytosol] + Phenylacetic acid [cytosol]. PACt2r, no gene assigned.
- Phthiocerol dimycocerosate A (Mtb) [cytosol] -> Phthiocerol dimycocerosate A (Mtb) [extracellular space]. Pdima translocase, encoded by WP_091810845.1.
- ATP [cytosol] + H2O [cytosol] + Phosphate [extracellular space] -> ADP [cytosol] + H+ [cytosol] + 2 Phosphate [cytosol]. Phosphate transport via ABC system (EC 3.6.3.27), encoded by WP_091805731.1.
- ATP [cytosol] + H2O [cytosol] + L-Proline [extracellular space] -> ADP [cytosol] + H+ [cytosol] + Phosphate [cytosol] + L-Proline [cytosol]. L-proline transport via ABC system, encoded by (WP_091807626.1 and WP_091807628.1 and WP_091807630.1) or (WP_091808344.1 and WP_091808545.1 and WP_091809376.1 and WP_091809378.1).
- ATP [cytosol] + H2O [cytosol] + D-Ribose [extracellular space] -> ADP [cytosol] + H+ [cytosol] + Phosphate [cytosol] + D-Ribose [cytosol]. D-ribose transport via ABC system (EC 3.6.3.17), encoded by (WP_091794685.1 and WP_091798431.1 and WP_091800639.1) or (WP_091810396.1 and WP_091810398.1 and WP_091810400.1).
- ATP [cytosol] + H2O [cytosol] + L-Serine [periplasm] -> ADP [cytosol] + H+ [cytosol] + Phosphate [cytosol] + L-Serine [cytosol]. L-serine transport via ABC system (periplasm), encoded by WP_091806933.1 and WP_091806936.1 and WP_091806938.1 and WP_091806940.1 and WP_091806942.1.
- H+ [extracellular space] + Shikimate [extracellular space] <-> H+ [cytosol] + Shikimate [cytosol]. SKMt2, encoded by WP_091810032.1.
- H+ [extracellular space] + Sulfate [extracellular space] -> H+ [cytosol] + Sulfate [cytosol]. Sulfate transport in via proton symport, encoded by WP_091809692.1.
- H+ [periplasm] + Spermidine [periplasm] -> H+ [cytosol] + Spermidine [cytosol]. Spermidine transport in via proton symport, no gene assigned.
- Sulfur [extracellular space] <-> Sulfur [cytosol]. Sulfur diffusion, spontaneous (no gene).
- Succinate [cytosol] + L-tartrate [extracellular space] <-> L-tartrate [cytosol] + Succinate [extracellular space]. Tartrate/succinate antiporter, encoded by WP_091797784.1.
- H+ [extracellular space] + L-Threonine [extracellular space] <-> H+ [cytosol] + L-Threonine [cytosol]. L threonine reversible transport via proton symport, encoded by WP_091803072.1.
- ATP [cytosol] + H2O [cytosol] + Trehalose [extracellular space] -> ADP [cytosol] + H+ [cytosol] + Phosphate [cytosol] + Trehalose [cytosol]. Trehalose  transport via ABC system, encoded by WP_091810396.1 and WP_091810398.1 and WP_091810400.1.
- H+ [extracellular space] + Uracil [extracellular space] -> H+ [cytosol] + Uracil [cytosol]. Uracil transport in via proton symport, encoded by WP_091795227.1.
- H+ [extracellular space] + Urate [extracellular space] <-> H+ [cytosol] + Urate [cytosol]. Urate permease, encoded by WP_091799990.1.
- H+ [extracellular space] + Xanthine [extracellular space] -> H+ [cytosol] + Xanthine [cytosol]. Xanthine transport in via proton symport, encoded by WP_091799990.1.
- ATP [cytosol] + H2O [cytosol] + Xylotriose [extracellular space] -> ADP [cytosol] + H+ [cytosol] + Phosphate [cytosol] + Xylotriose [cytosol]. Xylotriose ABC transport, no gene assigned.
- ATP [cytosol] + H2O [cytosol] + D-Xylose [extracellular space] -> ADP [cytosol] + H+ [cytosol] + Phosphate [cytosol] + D-Xylose [cytosol]. D-xylose transport via ABC system, encoded by WP_091810396.1 and WP_091810398.1 and WP_091810400.1.
- ATP [cytosol] + H2O [cytosol] + Xylan (4 backbone units, 1 glcur side chain) [extracellular space] -> ADP [cytosol] + H+ [cytosol] + Phosphate [cytosol] + Xylan (4 backbone units, 1 glcur side chain) [cytosol]. Oligo-xylan ABC transport, no gene assigned.
- ATP [cytosol] + H2O [cytosol] + Xylobiose [extracellular space] -> ADP [cytosol] + H+ [cytosol] + Phosphate [cytosol] + Xylobiose [cytosol]. Xylobiose ABC transport, no gene assigned.
- H+ [extracellular space] + D-Xylose [extracellular space] -> H+ [cytosol] + D-Xylose [cytosol]. D-xylose transport in via proton symport, encoded by WP_091804909.1 or WP_091807473.1.
- ATP [cytosol] + Calcium [cytosol] + H2O [cytosol] -> ADP [cytosol] + H+ [cytosol] + Phosphate [cytosol] + Calcium [extracellular space]. Calcium efflux  via ABC system (EC 3.6.3, 3.6.3.8), encoded by WP_091806991.1.
- Calcium [extracellular space] + Citrate [extracellular space] + H+ [extracellular space] -> Calcium [cytosol] + Citrate [cytosol] + H+ [cytosol]. Citrate transport in via Ca complex, encoded by WP_091797991.1.
- Cadmium [cytosol] + H+ [extracellular space] + Potassium [extracellular space] -> H+ [cytosol] + Potassium [cytosol] + Cadmium [extracellular space]. Cadminum transport out via antiport, encoded by WP_091807438.1.
- Potassium [cytosol] + Sodium [extracellular space] -> Sodium [cytosol] + Potassium [extracellular space]. NAKtr, encoded by WP_091810202.1.
- ATP [cytosol] + H2O [cytosol] + Potassium [extracellular space] -> ADP [cytosol] + H+ [cytosol] + Potassium [cytosol] + Phosphate [cytosol]. Potassium ABC transporter (EC 3.6.3.12), encoded by WP_091799891.1 and WP_091799893.1 and WP_091800815.1.
- Zinc [cytosol] + H+ [extracellular space] + Potassium [extracellular space] -> H+ [cytosol] + Potassium [cytosol] + Zinc [extracellular space]. Zinc transport out via antiport, encoded by WP_091807438.1.
- Citrate [extracellular space] + H+ [extracellular space] + Zinc [extracellular space] -> Citrate [cytosol] + H+ [cytosol] + Zinc [cytosol]. Citrate transport in via Zn complex, encoded by WP_091797991.1.
- Citrate [extracellular space] + Co2+ [extracellular space] + H+ [extracellular space] -> Citrate [cytosol] + Co2+ [cytosol] + H+ [cytosol]. Citrate transport in via Co complex, encoded by WP_091797991.1.
- Co2+ [cytosol] <-> Co2+ [extracellular space]. Cobalt (Co+2) transport via diffusion (extracellular to cytoplasm), encoded by WP_091810563.1.
- ATP [cytosol] + H2O [cytosol] + Cu2+ [extracellular space] -> ADP [cytosol] + Cu2+ [cytosol] + H+ [cytosol] + Phosphate [cytosol]. Copper transport via ABC system (EC 3.6.3.4), encoded by WP_091794706.1.
- ATP [cytosol] + Cu2+ [cytosol] + H2O [cytosol] -> ADP [cytosol] + H+ [cytosol] + Phosphate [cytosol] + Cu2+ [extracellular space]. Copper export via ATPase (EC 3.6.3.4), encoded by WP_091794706.1 or WP_091798437.1 or WP_091801022.1 or WP_091810152.1.

Genes: WP_091800311.1, WP_091806288.1, WP_091808032.1, WP_091804909.1, WP_091807473.1, WP_091810534.1, WP_091806991.1, WP_091797310.1, WP_091807438.1, WP_091808344.1, WP_091808545.1, WP_091809376.1, WP_091809378.1, WP_091797991.1, WP_091810563.1, WP_091794706.1, WP_091798437.1, WP_091801022.1, WP_091810152.1, WP_091795118.1, WP_091794915.1, WP_091807249.1, WP_091807251.1, WP_091799440.1, WP_091809845.1, WP_091795669.1, WP_091802017.1, WP_094168511.1, WP_091810396.1, WP_091810398.1, WP_091810400.1, WP_091796083.1, WP_091807467.1, WP_091807604.1, WP_091808036.1, WP_091806595.1, WP_091806843.1, WP_091806846.1, WP_091805528.1, WP_091806072.1, WP_091807417.1, WP_091807422.1, WP_091806069.1, WP_091806845.1, WP_091807626.1, WP_091807628.1, WP_091807630.1, WP_091801028.1, WP_091802407.1, WP_091810541.1, WP_091797784.1, WP_091799891.1, WP_091799893.1, WP_091800815.1, WP_091804875.1, WP_091804878.1, WP_091808604.1, WP_091798946.1, WP_091809730.1, WP_091809732.1, WP_091809734.1, WP_091809744.1, WP_091799262.1, WP_091808125.1, WP_091804918.1, WP_091804921.1, WP_091804924.1, WP_091809530.1, WP_091795451.1, WP_091804098.1, WP_091806160.1, WP_091810202.1, WP_091802856.1, WP_091804261.1, WP_091810845.1, WP_091805731.1, WP_091794685.1, WP_091798431.1, WP_091800639.1, WP_091806933.1, WP_091806936.1, WP_091806938.1, WP_091806940.1, WP_091806942.1, WP_091810032.1, WP_091809692.1, WP_091803072.1, WP_091795227.1, WP_091799990.1